Organism: Trifolium pratense
Source: MapMan bin assignment (PLAZA 5.0)

Genes assigned to this bin (1):
- TPR.G33974

MapMan bin: Solute transport > carrier-mediated transport > CDF superfamily > CaCA family > magnesium cation:proton antiporter (MHX)
Identifier: 24.2.9.1.3
Parent bin: Solute transport > carrier-mediated transport > CDF superfamily > CaCA family
